Human T-cell leukemia virus 1 infection - Hyaena hyaena (striped hyena)
KEGG pathway hhv05166
Organism: Hyaena hyaena (striped hyena) (Eukaryotes > Animals > Mammals > Carnivora)
Projected from a reference pathway through KEGG orthologs, so not all of it need apply to this organism.
Class: Human Diseases > Infectious disease: viral

Human T-cell leukemia virus type 1 (HTLV-1) is a pathogenic retrovirus that is associated with adult T-cell leukemia/lymphoma (ATL). It is also strongly implicated in non-neoplastic chronic inflammatory diseases such as HTLV-1-associated myelopathy/tropical spastic paraparesis (HAM/TSP). Expression of Tax, a viral regulatory protein is critical to the pathogenesis. Tax is a transcriptional co-factor that interfere several signaling pathways related to anti-apoptosis or cell proliferation. The modulation of the signaling by Tax involve its binding to transcription factors like CREB/ATF, NF-kappa B, and SRF.

## Interactions and regulation (reference wiring, genes placed by orthology)
- Key: -> activation, -| inhibition, => induced expression, =| repressed expression, --- binding, -+- dissociation, ..> indirect effect, -/- lost interaction, ... state change.
- MYC => CCND2
- ITGAL/ITGB2 --- ICAM1
- ICAM1 -> HRAS/KRAS/NRAS
- HRAS/KRAS/NRAS -> MAP2K1/MAP2K2
- MAP2K1/MAP2K2 -> MAPK1/MAPK3
- ICAM1 --- ITGAL/ITGB2
- CALR/120243718 [CALR] -> Calcium cation (indirect effect)
- Calcium cation -> PPP3CA group (PPP3CA, PPP3CB, PPP3CC, PPP3R2, PPP3R1)
- PPP3CA group -> NFATC1 group (NFATC1, NFATC2, NFATC3, NFATC4) (dephosphorylation)
- NFATC1 group => IL2
- CANX -> Calcium cation (indirect effect)
- IL2RB/IL2RG -> JAK1/JAK3
- JAK1/JAK3 -> STAT5B/120248432 [STAT5A] (phosphorylation)
- STAT5B/120248432 [STAT5A] => IL2
- B2M --- 120221878 [MHC1] group (120221878 [MHC1], 120221918 [MHC1], 120222660 [MHC1], 120226363 [MHC1])
- FDPS -> HRAS/KRAS/NRAS (indirect effect)
- CDKN2B -| the complex of CDK4 + CCND1/CCND2/CCND3
- the complex of CDK4 + CCND1/CCND2/CCND3 phosphorylates RB1
- RB1 -+- E2F1/E2F2/E2F3
- MAD1L1 -> the complex of BUB1B + MAD2L1 + BUB3
- MAD2L1 -| CDC20
- BUB1B -| JUN
- JUN => MMP7
- ANAPC1 group (ANAPC1, ANAPC2, CDC27, ANAPC4, ANAPC5, CDC16, ANAPC7, CDC23, ANAPC10, ANAPC11, CDC26, ANAPC13, ANAPC15, ANAPC16, 120247214 [APC13]) -| PTTG1; CCNB2 (ubiquitination)
- PTTG1 -| ESPL1
- ATM/ATR -> CHEK1/CHEK2 (phosphorylation)
- CHEK1/CHEK2 -> TP53 (phosphorylation)
- TP53 => CDKN1A
- CDKN1A -| the complex of CCNA2 group (CCNA2, CCNA1, CCNE2, CCNE1) + CDK2
- the complex of CCNA2 group + CDK2 phosphorylates RB1
- CDKN2A -| the complex of CDK4 + CCND1/CCND2/CCND3
- TNF -> TNFRSF1A
- TNFRSF1A -> MAP3K1; MAP3K3 (indirect effect)
- MAP3K3 -> the complex of IKBKB + IKBKG + CHUK (phosphorylation)
- the complex of IKBKB + IKBKG + CHUK phosphorylates NFKBIA
- NFKBIA -+- NFKB1/RELA
- NFKB1/RELA => IL2; IL2RA; IL15; IL15RA; IL6; CSF2; LTA; BCL2L1; XIAP
- MAP3K1 -> MAP2K4 (phosphorylation)
- MAP2K4 -> MAPK8/MAPK10/MAPK9 (phosphorylation)
- MAPK8/MAPK10/MAPK9 -> JUN (phosphorylation)
- IL1R1/IL1R2 -> MAP3K3 (indirect effect)
- PIK3R1 group (PIK3R1, PIK3R2, PIK3CB, PIK3CD, PIK3CA, 120247089 [PIK3R1_2_3]) -> Phosphatidylinositol-3,4,5-trisphosphate
- Phosphatidylinositol-3,4,5-trisphosphate -> AKT3/AKT2/AKT1
- AKT3/AKT2/AKT1 -> JUN; the complex of IKBKB + IKBKG + CHUK (indirect effect)
- DLG1 -> PTEN
- PTEN -| Phosphatidylinositol-3,4,5-trisphosphate
- CD3D/CD3E/CD3G -> MAP3K3 (indirect effect)
- LTBR -> MAP3K14 (indirect effect)
- MAP3K14 -> CHUK (phosphorylation)
- CHUK -> RELB/NFKB2
- RELB/NFKB2 => IL2; IL2RA; IL15; IL15RA; IL6; CSF2; LTA; BCL2L1; XIAP
- CD40 -> MAP3K14 (indirect effect)
- TNFRSF13C -> MAP3K14 (indirect effect)
- IKBKG -> CHUK
- TGFB1/TGFB2/TGFB3 -> TGFBR1/TGFBR2
- TGFBR1/TGFBR2 -> SMAD2/SMAD3 (phosphorylation)
- ADCY1 group (ADCY1, ADCY2, ADCY3, ADCY4, ADCY5, ADCY6, ADCY7, ADCY8, ADCY9) -> 3',5'-Cyclic AMP
- 3',5'-Cyclic AMP -> PRKACB/PRKACA
- PRKACB/PRKACA -> CREB1 group (CREB1, CREB3, CREB3L4, CREB3L1, CREB3L2, CREB3L3, ATF2, ATF4, CREB5, ATF6B) (phosphorylation)
- CREB1 group => CCND1
- NFYB => 120238142 [MHC2] group (120238142 [MHC2], 120238167 [MHC2], 120238168 [MHC2], 120238173 [MHC2], 120238174 [MHC2], 120238191 [MHC2], 120238197 [MHC2], 120238202 [MHC2], 120238203 [MHC2], 120238214 [MHC2], 120238217 [MHC2])
- the complex of SRF + ELK4 group (ELK4, ELK1, SPI1, ETS1, ETS2) => FOS; EGR1; FOSL1; EGR2
- TCF3 => POLB; LCK; BAX; CDKN2C
- MYC => TERT

## Genes
- FDPS (120244668): farnesyl diphosphate synthase [K00787; EC 2.5.1.1, 2.5.1.10]
- PIK3CB (120220979): phosphatidylinositol 4,5-bisphosphate 3-kinase catalytic subunit beta isoform [K00922; EC 2.7.1.153]
- PIK3CD (120233608): phosphatidylinositol 4,5-bisphosphate 3-kinase catalytic subunit delta isoform isoform X1 [K00922; EC 2.7.1.153]
- PIK3CA (120246696): phosphatidylinositol 4,5-bisphosphate 3-kinase catalytic subunit alpha isoform [K00922; EC 2.7.1.153]
- PTEN (120235953): phosphatidylinositol 3,4,5-trisphosphate 3-phosphatase and dual-specificity protein phosphatase PTEN [K01110; EC 3.1.3.16, 3.1.3.48, 3.1.3.67]
- MMP7 (120219693): matrilysin [K01397; EC 3.4.24.23]
- CDK4 (120248012): cyclin-dependent kinase 4 [K02089; EC 2.7.11.22]
- BAX (120243716): apoptosis regulator BAX isoform X1 [K02159]
- BUB3 (120235548): mitotic checkpoint protein BUB3 isoform X1 [K02180]
- CDK2 (120219963): cyclin-dependent kinase 2 isoform X1 [K02206; EC 2.7.11.22]
- CHEK1 (120243919): serine/threonine-protein kinase Chk1 [K02216; EC 2.7.11.1]
- POLB (120234026): DNA polymerase beta isoform X1 [K02330; EC 2.7.7.7, 4.2.99.-]
- ESPL1 (120247237): separin [K02365; EC 3.4.22.49]
- MAD2L1 (120246345): mitotic spindle assembly checkpoint protein MAD2A [K02537]
- NFKB1 (120222817): nuclear factor NF-kappa-B p105 subunit isoform X1 [K02580]
- PIK3R1 (120219997): phosphatidylinositol 3-kinase regulatory subunit alpha isoform X1 [K02649]
- PIK3R2 (120239233): phosphatidylinositol 3-kinase regulatory subunit beta [K02649]
- 120247089: phosphoinositide-3-kinase regulatory subunit alpha/beta/delta [K02649]
- ETS1 (120237105): protein C-ets-1 isoform X1 [K02678]
- HRAS (120223392): GTPase HRas isoform X1 [K02833]
- TBP (120226020): TATA-box-binding protein [K03120]
- TBPL2 (120237286): TATA box-binding protein-like 2 [K03120]
- TBPL1 (120238343): TATA box-binding protein-like 1 [K03120]
- TNF (120221913): tumor necrosis factor [K03156]
- TNFRSF1A (120221151): tumor necrosis factor receptor superfamily member 1A isoform X1 [K03158]
- LTBR (120221148): LOW QUALITY PROTEIN: tumor necrosis factor receptor superfamily member 3 [K03159]
- CD40 (120243315): tumor necrosis factor receptor superfamily member 5 [K03160]
- ANAPC1 (120231585): anaphase-promoting complex subunit 1 [K03348]
- ANAPC2 (120222773): anaphase-promoting complex subunit 2 [K03349]
- CDC27 (120244248): cell division cycle protein 27 homolog isoform X1 [K03350]
- ANAPC4 (120234706): anaphase-promoting complex subunit 4 isoform X1 [K03351]
- ANAPC5 (120247819): anaphase-promoting complex subunit 5 isoform X1 [K03352]
- CDC16 (120223462): cell division cycle protein 16 homolog isoform X1 [K03353]
- ANAPC7 (120237661): anaphase-promoting complex subunit 7 [K03354]
- CDC23 (120220759): cell division cycle protein 23 homolog [K03355]
- ANAPC10 (120226714): anaphase-promoting complex subunit 10 [K03357]
- ANAPC11 (120228206): anaphase-promoting complex subunit 11 [K03358]
- CDC26 (120236502): anaphase-promoting complex subunit CDC26 isoform X1 [K03359]
- CDC20 (120236058): cell division cycle protein 20 homolog [K03363]
- PRKACB (120241649): cAMP-dependent protein kinase catalytic subunit beta isoform X1 [K04345; EC 2.7.11.11]
- PRKACA (120245321): cAMP-dependent protein kinase catalytic subunit alpha isoform X1 [K04345; EC 2.7.11.11]
- PPP3CA (120225617): serine/threonine-protein phosphatase 2B catalytic subunit alpha isoform [K04348; EC 3.1.3.16]
- PPP3CB (120233735): serine/threonine-protein phosphatase 2B catalytic subunit beta isoform isoform X1 [K04348; EC 3.1.3.16]
- PPP3CC (120239494): serine/threonine-protein phosphatase 2B catalytic subunit gamma isoform isoform X1 [K04348; EC 3.1.3.16]
- MAP2K1 (120221655): dual specificity mitogen-activated protein kinase kinase 1 [K04368; EC 2.7.12.2]
- MAP2K2 (120242086): dual specificity mitogen-activated protein kinase kinase 2 [K04369; EC 2.7.12.2]
- MAPK1 (120238830): mitogen-activated protein kinase 1 isoform X1 [K04371; EC 2.7.11.24]
- MAPK3 (120242212): mitogen-activated protein kinase 3 isoform X1 [K04371; EC 2.7.11.24]
- ATF4 (120235229): cyclic AMP-dependent transcription factor ATF-4 [K04374]
- ELK1 (120219889): ETS domain-containing protein Elk-1 [K04375]
- ELK4 (120228830): ETS domain-containing protein Elk-4 isoform X1 [K04376]
- MYC (120240874): myc proto-oncogene protein [K04377]
- SRF (120231250): serum response factor [K04378]
- FOS (120231952): proto-oncogene c-Fos [K04379]
- IL1R1 (120245902): interleukin-1 receptor type 1 isoform X1 [K04386]
- IL1R2 (120245901): interleukin-1 receptor type 2 isoform X1 [K04387]
- TGFBR2 (120224680): TGF-beta receptor type-2 [K04388; EC 2.7.11.30]
- MAP3K1 (120239952): mitogen-activated protein kinase kinase kinase 1 [K04416; EC 2.7.11.25]
- MAP3K3 (120234206): mitogen-activated protein kinase kinase kinase 3 isoform X1 [K04421; EC 2.7.11.25]
- MAP2K4 (120231429): dual specificity mitogen-activated protein kinase kinase 4 isoform X1 [K04430; EC 2.7.12.2]
- MAPK8 (120232781): mitogen-activated protein kinase 8 isoform X1 [K04440; EC 2.7.11.24]
- MAPK10 (120244180): mitogen-activated protein kinase 10 isoform X1 [K04440; EC 2.7.11.24]
- MAPK9 (120245677): mitogen-activated protein kinase 9 isoform X1 [K04440; EC 2.7.11.24]
- NFATC1 (120240942): nuclear factor of activated T-cells, cytoplasmic 1 isoform X1 [K04446]
- JUN (120236252): transcription factor AP-1 [K04448]
- ATF2 (120243894): cyclic AMP-dependent transcription factor ATF-2 isoform X1 [K04450]
- TP53 (120231386): cellular tumor antigen p53 isoform X1 [K04451]
- AKT3 (120235277): RAC-gamma serine/threonine-protein kinase [K04456; EC 2.7.11.1]
- AKT2 (120244696): RAC-beta serine/threonine-protein kinase [K04456; EC 2.7.11.1]
- AKT1 (120247774): RAC-alpha serine/threonine-protein kinase [K04456; EC 2.7.11.1]
- MAP3K14 (120222278): mitogen-activated protein kinase kinase kinase 14 [K04466; EC 2.7.11.25]
- CHUK (120243217): inhibitor of nuclear factor kappa-B kinase subunit alpha isoform X1 [K04467; EC 2.7.11.10]
- NFKB2 (120239622): nuclear factor NF-kappa-B p100 subunit [K04469]
- EP300 (120235007): histone acetyltransferase p300 [K04498; EC 2.3.1.48]
- CREBBP (120236454): E1A/CREB-binding protein [K04498; EC 2.3.1.48]
- SMAD2 (120229672): mothers against decapentaplegic homolog 2 isoform X1 [K04500]
- SMAD4 (120229684): mothers against decapentaplegic homolog 4 [K04501]
- FOSL1 (120240221): fos-related antigen 1 [K04502]
- CCND1 (120233874): G1/S-specific cyclin-D1 [K04503]
- BCL2L1 (120235381): bcl-2-like protein 1 [K04570]
- TGFBR1 (120233513): TGF-beta receptor type-1 isoform X1 [K04674; EC 2.7.11.30]
- CDKN2B (120223236): cyclin-dependent kinase 4 inhibitor B [K04685]
- XIAP (120236173): E3 ubiquitin-protein ligase XIAP [K04725; EC 2.3.2.27]
- ATM (120229863): serine-protein kinase ATM isoform X1 [K04728; EC 2.7.11.1]
- NFKBIA (120248609): NF-kappa-B inhibitor alpha [K04734]
- RELA (120240185): transcription factor p65 [K04735]
- IL2RA (120237209): interleukin-2 receptor subunit alpha [K05068]
- IL2RB (120241202): interleukin-2 receptor subunit beta isoform X1 [K05069]
- IL2RG (120246070): cytokine receptor common subunit gamma isoform X1 [K05070]
- IL15RA (120237184): interleukin-15 receptor subunit alpha isoform X1 [K05074]
- TNFRSF13C (120233452): tumor necrosis factor receptor superfamily member 13C isoform X1 [K05151]
- IL6 (120236228): interleukin-6 isoform X1 [K05405]
- CSF2 (120245487): granulocyte-macrophage colony-stimulating factor [K05427]
- IL2 (120238026): interleukin-2 [K05429]
- IL15 (120242440): interleukin-15 [K05433]
- LTA (120221914): lymphotoxin-alpha [K05468]
- ITGAL (120242213): integrin alpha-L isoform X1 [K05718]
- TSPO (120233393): translocator protein [K05770]
- TSPO2 (120238697): translocator protein [K05770]
- LCK (120232408): tyrosine-protein kinase Lck [K05856; EC 2.7.10.2]
- VDAC1 (120238512): voltage-dependent anion-selective channel protein 1 [K05862]
- SLC25A5 (120222124): ADP/ATP translocase 2 [K05863]
- SLC25A6 (120240573): ADP/ATP translocase 3 [K05863]
- SLC25A4 (120246386): ADP/ATP translocase 1 [K05863]
- SLC25A31 (120248075): ADP/ATP translocase 4 [K05863]
- CREB1 (120220409): cyclic AMP-responsive element-binding protein 1 isoform X1 [K05870]
- KAT2B (120222020): histone acetyltransferase KAT2B isoform X1 [K06062; EC 2.3.1.48]
- KAT2A (120248455): histone acetyltransferase KAT2A [K06062; EC 2.3.1.48]
- PPP3R2 (120220964): calcineurin subunit B type 2 [K06268]
- PPP3R1 (120236651): calcineurin subunit B type 1 [K06268]
- TLN1 (120221286): talin-1 isoform X1 [K06271]
- TLN2 (120221524): talin-2 isoform X1 [K06271]
- CD3D (120229959): T-cell surface glycoprotein CD3 delta chain [K06450]
- CD3E (120229941): T-cell surface glycoprotein CD3 epsilon chain [K06451]
- CD3G (120229957): T-cell surface glycoprotein CD3 gamma chain [K06452]
- CD4 (120220463): T-cell surface glycoprotein CD4 [K06454]
- ITGB2 (120248676): LOW QUALITY PROTEIN: integrin beta-2 [K06464]
- ICAM1 (120244477): intercellular adhesion molecule 1 [K06490]
- RB1 (120220837): retinoblastoma-associated protein [K06618]
- E2F3 (120235248): transcription factor E2F3 isoform X1 [K06620]
- CDKN2A (120223233): cyclin-dependent kinase inhibitor 2A isoform X1 [K06621]
- CDKN2C (120240620): cyclin-dependent kinase 4 inhibitor C [K06622]
- CDKN1A (120233834): cyclin-dependent kinase inhibitor 1 [K06625]
- CCNE2 (120219657): G1/S-specific cyclin-E2 [K06626]
- CCNE1 (120231725): G1/S-specific cyclin-E1 [K06626]
- CCNA2 (120238030): cyclin-A2 [K06627]
- CCNA1 (120245010): cyclin-A1 [K06627]
- PTTG1 (120240587): securin isoform X1 [K06635]
- BUB1B (120232293): mitotic checkpoint serine/threonine-protein kinase BUB1 beta [K06637; EC 2.7.11.1]
- ATR (120221751): serine/threonine-protein kinase ATR isoform X1 [K06640; EC 2.7.11.1]
- CHEK2 (120227007): serine/threonine-protein kinase Chk2 isoform X1 [K06641; EC 2.7.11.1]
- MAD1L1 (120227955): mitotic spindle assembly checkpoint protein MAD1 isoform X1 [K06679]
- NRP1 (120222636): neuropilin 1 [K06724]
- 120221878: DLA class I histocompatibility antigen, A9/A9 alpha chain-like [K06751]
- 120221918: BOLA class I histocompatibility antigen, alpha chain BL3-7-like isoform X1 [K06751]
- 120222660: class I histocompatibility antigen, Gogo-B*0101 alpha chain-like [K06751]
- 120226363: H-2 class I histocompatibility antigen, Q10 alpha chain-like [K06751]
- 120238142: HLA class II histocompatibility antigen, DO beta chain isoform X1 [K06752]
- 120238167: DLA class II histocompatibility antigen, DR-1 beta chain-like [K06752]
- 120238168: DLA class II histocompatibility antigen, DR-1 beta chain-like [K06752]
- 120238173: HLA class II histocompatibility antigen, DP beta 1 chain [K06752]
- 120238174: LOW QUALITY PROTEIN: HLA class II histocompatibility antigen, DR alpha chain-like [K06752]
- 120238191: LOW QUALITY PROTEIN: HLA class II histocompatibility antigen, DQ alpha 2 chain-like [K06752]
- 120238197: HLA class II histocompatibility antigen, DO alpha chain [K06752]
- 120238202: HLA class II histocompatibility antigen, DM beta chain [K06752]
- 120238203: HLA class II histocompatibility antigen, DM alpha chain [K06752]
- 120238214: HLA class II histocompatibility antigen, DR alpha chain [K06752]
- 120238217: SLA class II histocompatibility antigen, DQ haplotype C beta chain [K06752]
- IKBKB (120233999): inhibitor of nuclear factor kappa-B kinase subunit beta [K07209; EC 2.7.11.10]
- IKBKG (120226622): NF-kappa-B essential modulator [K07210]
- SLC2A1 (120236080): solute carrier family 2, facilitated glucose transporter member 1 [K07299]
- KRAS (120223531): GTPase KRas [K07827]
- NRAS (120243068): GTPase NRas [K07828]
- RAN (120243453): GTP-binding nuclear protein Ran [K07936]
- ADCY1 (120238897): adenylate cyclase type 1 [K08041; EC 4.6.1.1]
- ADCY2 (120225093): adenylate cyclase type 2 [K08042; EC 4.6.1.1]
- ADCY3 (120235801): LOW QUALITY PROTEIN: adenylate cyclase type 3 [K08043; EC 4.6.1.1]
- ADCY4 (120247005): adenylate cyclase type 4 [K08044; EC 4.6.1.1]
- ADCY5 (120237362): adenylate cyclase type 5 isoform X1 [K08045; EC 4.6.1.1]
- ADCY6 (120223032): adenylate cyclase type 6 isoform X1 [K08046; EC 4.6.1.1]
- ADCY7 (120238226): adenylate cyclase type 7 isoform X1 [K08047; EC 4.6.1.1]
- ADCY8 (120221853): adenylate cyclase type 8 [K08048; EC 4.6.1.1]
- ADCY9 (120236476): adenylate cyclase type 9 [K08049; EC 4.6.1.1]
- CANX (120245675): calnexin [K08054]
- B2M (120243816): beta-2-microglobulin [K08055]
- 120243718: LOW QUALITY PROTEIN: calreticulin-like [K08057]
- CALR (120245285): calreticulin [K08057]
- NFYB (120245707): nuclear transcription Y subunit beta [K08065]
- TRRAP (120227957): transformation/transcription domain-associated protein isoform X1 [K08874]
- CREB5 (120230339): cyclic AMP-responsive element-binding protein 5 isoform X1 [K09047]
- CREB3 (120221289): cyclic AMP-responsive element-binding protein 3 isoform X1 [K09048]
- CREB3L4 (120221513): cyclic AMP-responsive element-binding protein 3-like protein 4 isoform X1 [K09048]
- CREB3L1 (120228497): cyclic AMP-responsive element-binding protein 3-like protein 1 [K09048]
- CREB3L2 (120232978): cyclic AMP-responsive element-binding protein 3-like protein 2 [K09048]
- CREB3L3 (120242085): cyclic AMP-responsive element-binding protein 3-like protein 3 [K09048]
- ATF6B (120221927): cyclic AMP-dependent transcription factor ATF-6 beta isoform X1 [K09049]
- TCF3 (120242381): transcription factor E2-alpha [K09063]
- EGR1 (120220760): early growth response protein 1 [K09203]
- RELB (120242548): transcription factor RelB isoform X1 [K09253]
- MSX2 (120236798): homeobox protein MSX [K09341]
- MSX1 (120242999): homeobox protein MSX [K09341]
- E2F2 (120232903): transcription factor E2F2 [K09389]
- SPI1 (120228460): transcription factor PU.1 isoform X1 [K09438]
- CCND2 (120247732): G1/S-specific cyclin-D2 [K10151]
- CCND3 (120238692): G1/S-specific cyclin-D3 isoform X1 [K10152]
- TERT (120235625): telomerase reverse transcriptase isoform X1 [K11126; EC 2.7.7.49]
- JAK1 (120232606): tyrosine-protein kinase JAK1 [K11217; EC 2.7.10.2]
- JAK3 (120239234): tyrosine-protein kinase JAK3 [K11218; EC 2.7.10.2]
- 120248432: signal transducer and activator of transcription 5A isoform X1 [K11223]
- STAT5B (120248396): signal transducer and activator of transcription 5B [K11224]
- KAT5 (120240164): histone acetyltransferase HTATIP [K11304; EC 2.3.1.48]
- DLG1 (120244365): disks large homolog 1 isoform X1 [K12076]
- ANAPC13 (120239528): anaphase-promoting complex subunit 13 [K12456]
- 120247214: LOW QUALITY PROTEIN: anaphase-promoting complex subunit 13-like [K12456]
- EGR2 (120247450): early growth response protein 2 [K12496]
- TGFB1 (120243258): transforming growth factor beta-1 proprotein isoform X1 [K13375]
- TGFB2 (120221741): transforming growth factor beta-2 proprotein isoform X1 [K13376]
- TGFB3 (120231992): transforming growth factor beta-3 proprotein isoform X1 [K13377]
- XPO1 (120237153): exportin-1 [K14290]
- VDAC2 (120233718): voltage-dependent anion-selective channel protein 2 [K15040]
- 120234907: LOW QUALITY PROTEIN: voltage-dependent anion-selective channel protein 2-like [K15040]
- VDAC3 (120234009): voltage-dependent anion-selective channel protein 3 isoform X1 [K15041]
- RANBP3 (120223284): Ran-binding protein 3 [K15304]
- VAC14 (120224933): vacuole morphology and inheritance protein 14 [K15305]
- RANBP1 (120238837): Ran-binding protein 1 [K15306]
- GPS2 (120231366): G protein pathway suppressor 2 [K15307]
- ZFP36 (120244534): mRNA decay activator protein ZFP36 [K15308]
- CRTC1 (120229260): CREB-regulated transcription coactivator 1 [K15309]
- CRTC2 (120221507): CREB-regulated transcription coactivator 2 [K16333]
- CRTC3 (120249041): CREB-regulated transcription coactivator 3 [K16334]
- NFATC2 (120230427): nuclear factor of activated T-cells, cytoplasmic 2 isoform X1 [K17332]
- NFATC3 (120223543): nuclear factor of activated T-cells, cytoplasmic 3 isoform X1 [K17333]
- NFATC4 (120247040): nuclear factor of activated T-cells, cytoplasmic 4 isoform X1 [K17334]
- E2F1 (120242807): transcription factor E2F1 [K17454]
- CCNB2 (120230878): G2/mitotic-specific cyclin-B2 [K21770]
- ETS2 (120229546): protein C-ets-2 [K21932]
- SMAD3 (120221278): mothers against decapentaplegic homolog 3 [K23605]
- ANAPC15 (120245117): anaphase-promoting complex subunit 15 isoform X1 [K25228]
- ANAPC16 (120247570): anaphase-promoting complex subunit 16 [K25229]
